One subsystem of AGORA2 Prevotella shahii JCM 12083, a genome-scale metabolic model of Prevotella shahii JCM 12083, version 2.01: 15 reactions and 30 genes.
Reactions are grouped by the subsystem they have in other AGORA2 strains.

1. Hexosaminidase, EC 3.2.1.52
   N,N-diacetylchitobiose + H2O ⇌ 2 N-acetyl-D-glucosamine  (cytoplasm)
   Genes: g.242275.CDS.1274 or g.242275.CDS.1715 or g.242275.CDS.1413 or g.242275.CDS.305 or g.242275.CDS.1691 or g.242275.CDS.1936 or g.242275.CDS.1570 or g.242275.CDS.1128 or g.242275.CDS.1836 or g.242275.CDS.1876 or g.242275.CDS.1684

2. N-Acetylglucosamine 2-Epimerase, EC 5.1.3.8
   N-acetyl-D-glucosamine ⇌ N-acetyl-D-mannosamine  (cytoplasm)
   Genes: g.242275.CDS.3497 or g.242275.CDS.3091 or g.242275.CDS.2304

3. N-acetylneuraminate synthase, EC 2.5.1.56, 4.1.3.19
   N-acetyl-D-mannosamine + H2O + Phosphoenolpyruvate → N-acetylneuraminate + phosphate  (cytoplasm)
   Genes: g.242275.CDS.2217

4. N-Acetylneuraminate lyase, EC 4.1.3.3
   N-acetylneuraminate → N-acetyl-D-mannosamine + Pyruvate  (cytoplasm)
   Genes: g.242275.CDS.2633 or g.242275.CDS.2633

5. UDP-N-acetyl-D-glucosamine 2-epimerase (Hydrolysis), EC 3.2.1.183, 5.1.3.14, 5.1.3.7
   H2O + UDP-N-acetyl-alpha-D-glucosamine(2-) ⇌ N-acetyl-D-mannosamine + H+ + UDP  (cytoplasm)
   Genes: g.242275.CDS.74 or g.242275.CDS.2459

6. CMP Sialic Acid Synthase, EC 2.7.7.43
   N-acetylneuraminate + CTP → CMP-N-acetyl-beta-neuraminate(2-) + Diphosphate  (cytoplasm)
   Genes: g.242275.CDS.2275

7. N-Acetyl-D-glucosamine amidohydrolase
   N-acetyl-D-glucosamine + H2O → Acetate + D-Glucosamine  (cytoplasm)
   Genes: g.242275.CDS.2074

8. CDPglucose 4,6-hydro-lyase, EC 4.2.1.45
   CDPglucose → CDP-4-dehydro-6-deoxy-D-glucose + H2O  (cytoplasm)
   Genes: g.242275.CDS.1111

9. UDP-N-Acetylglucosamine Diphosphorylase, EC 2.7.7.23
   N-Acetyl-D-glucosamine 1-phosphate + H+ + UTP → Diphosphate + UDP-N-acetyl-alpha-D-glucosamine(2-)  (cytoplasm)

10. UDP-N-acetylglucosamine 2-epimerase, EC 5.1.3.14
   UDP-N-acetyl-alpha-D-glucosamine(2-) ⇌ UDP-N-acetyl-D-mannosamine  (cytoplasm)
   Genes: g.242275.CDS.74 or g.242275.CDS.2459

11. UDP-N-Acetylglucosamine 4-Epimerase, EC 5.1.3.7
   UDP-N-acetyl-alpha-D-glucosamine(2-) ⇌ UDP-N-acetyl-D-galactosamine(2-)  (cytoplasm)
   Genes: g.242275.CDS.2300 or g.242275.CDS.342

12. UDP-N-acetylglucosamine acyltransferase, EC 2.3.1.129
   (R)-3-Hydroxytetradecanoyl-[acyl-carrier protein] + UDP-N-acetyl-alpha-D-glucosamine(2-) ⇌ acyl carrier protein + UDP-3-O-(3-hydroxytetradecanoyl)-N-acetylglucosamine  (cytoplasm)
   Genes: g.242275.CDS.1788 or g.242275.CDS.1270 or g.242275.CDS.2207

13. UDP-N-acetylglucosamine 1-carboxyvinyltransferase (EC 2.5.1.7)
   Phosphoenolpyruvate + UDP-N-acetyl-alpha-D-glucosamine(2-) ⇌ phosphate + UDP-N-acetyl-3-O-(1-carboxyvinyl)-D-glucosamine  (cytoplasm)
   Genes: g.242275.CDS.786

14. Glucosamine-6-Phosphate Deaminase, EC 3.5.99.6
   D-Glucosamine 6-phosphate + H2O → D-Fructose 6-phosphate + Ammonium  (cytoplasm)
   Genes: g.242275.CDS.1326 or g.242275.CDS.1668 or g.242275.CDS.1501

15. Glutamine-Fructose-6-Phosphate Transaminase, EC 2.6.1.16
   D-Fructose 6-phosphate + L-glutamine → D-Glucosamine 6-phosphate + L-glutamate  (cytoplasm)

Genes: g.242275.CDS.3497, g.242275.CDS.3091, g.242275.CDS.2304, g.242275.CDS.2074, g.242275.CDS.2217, g.242275.CDS.2633, g.242275.CDS.1274, g.242275.CDS.1715, g.242275.CDS.1413, g.242275.CDS.305, g.242275.CDS.1691, g.242275.CDS.1936, g.242275.CDS.1570, g.242275.CDS.1128, g.242275.CDS.1836, g.242275.CDS.1876, g.242275.CDS.1684, g.242275.CDS.1111, g.242275.CDS.2275, g.242275.CDS.1326, g.242275.CDS.1668, g.242275.CDS.1501, g.242275.CDS.74, g.242275.CDS.2459, g.242275.CDS.2300, g.242275.CDS.342, g.242275.CDS.1788, g.242275.CDS.1270, g.242275.CDS.2207, g.242275.CDS.786

Subsystem: Aminosugar metabolism